Organism: Homo sapiens
Evidence: text mining, prediction, high-throughput screens or automatic expansion of pathway diagrams; not curated as such by hand

Text-mined or predicted regulation:
- Transcription factors without a cited paper, each regulates transcription of [this gene product]: CEBPA, CTCF, E2F4, EGR1, ESR1, ETS1, FOS, GATA2, MITF, SOX2, SPI1, STAT1, TFAP2C, VDR [PAZAR, DoRothEA confidence D]; CXXC4, NRF1, RARA [ReMap, DoRothEA confidence D]

Target: ZXDC
Identifier: Q2QGD7
Protein name: Zinc finger protein ZXDC